Phylloquinone biosynthesis in Thermosynechococcus vestitus BP-1

Class: Cofactor biosynthesis. Proteins placed by automatic annotation (unreviewed entries).

Member: 1,4-dihydroxy-2-naphthoyl-CoA synthase (EC 4.1.3.36). Genes: menB (Q8DG66)
  2-succinylbenzoyl-CoA + H(+) = 1,4-dihydroxy-2-naphthoyl-CoA + H2O [RHEA:26562]
Member: 2-carboxy-1,4-naphthoquinone phytyltransferase (EC 2.5.1.130). Genes: menA (Q8DGW6)
  2-carboxy-1,4-naphthoquinone + phytyl diphosphate + H(+) = demethylphylloquinone + CO2 + diphosphate [RHEA:47740]
